A KEGG organism pathway
Organism: Harpia harpyja (harpy eagle) (Eukaryotes > Animals > Birds > Accipitriformes)
Derived from the reference map by orthology, which does not show that the pathway is active here.

Genes:
PMS2 (128134547): mismatch repair endonuclease PMS2 [K10858]
MSH3 (128136732): DNA mismatch repair protein Msh3 [K08736]
RFC1 (128138766): replication factor C subunit 1 isoform X1 [K10754]
128139810: DNA mismatch repair protein Mlh3 isoform X1 [K08739]
SSBP1 (128142636): single-stranded DNA-binding protein, mitochondrial isoform X1 [K03111]
MLH1 (128144326): DNA mismatch repair protein Mlh1 isoform X1 [K08734]
RFC5 (128146579): replication factor C subunit 5 isoform X1 [K10756]
RPA3 (128148086): replication protein A 14 kDa subunit [K10740]
RFC2 (128149056): replication factor C subunit 2 [K10755]
RPA1 (128149276): replication protein A 70 kDa DNA-binding subunit [K07466]
RFC4 (128149558): replication factor C subunit 4 isoform X1 [K10755]
POLD2 (128149934): LOW QUALITY PROTEIN: DNA polymerase delta subunit 2 [K02328]
EXO1 (128150102): exonuclease 1 [K10746; EC 3.1.-.-]
MSH2 (128150172): DNA mismatch repair protein Msh2 [K08735]
PCNA (128150375): proliferating cell nuclear antigen [K04802]
MSH6 (128150497): DNA mismatch repair protein Msh6 isoform X1 [K08737]
RPA2 (128152401): replication protein A 32 kDa subunit [K10739]
POLD4 (128152831): DNA polymerase delta subunit 4 [K03505]
POLD3 (128153404): DNA polymerase delta subunit 3 isoform X1 [K03504]
RFC3 (128153435): replication factor C subunit 3 isoform X1 [K10756]

Name of this pathway: Mismatch repair - Harpia harpyja (harpy eagle)
KEGG pathway hhar03430
Class: Genetic Information Processing > Replication and repair

DNA mismatch repair (MMR) is a highly conserved biological pathway that plays a key role in maintaining genomic stability. MMR corrects DNA mismatches generated during DNA replication, thereby preventing mutations from becoming permanent in dividing cells. MMR also suppresses homologous recombination and was recently shown to play a role in DNA damage signaling. Defects in MMR are associated with genome-wide instability, predisposition to certain types of cancer including HNPCC, resistance to certain chemotherapeutic agents, and abnormalities in meiosis and sterility in mammalian systems. The Escherichia coli MMR pathway has been extensively studied and is well characterized. In E. coli, the mismatch-activated MutS-MutL-ATP complex licenses MutH to incise the nearest unmethylated GATC sequence. UvrD and an exonuclease generate a gap. This gap is filled by pol III and DNA ligase. The GATC sites are then methylated by Dam. Several human MMR proteins have been identified based on their homology to E. coli MMR proteins. These include human homologs of MutS and MutL. Although E. coli MutS and MutL proteins are homodimers, human MutS and MutL homologs are heterodimers. The role of hemimethylated dGATC sites as a signal for strand discrimination is not conserved from E. coli to human. Human MMR is presumed to be nick-directed in vivo, and is thought to discriminate daughter and template strands using a strand-specific nick.
